One subsystem of 701042.4 (emmamglass/ProbioticsAndWomensHealth), a genome-scale metabolic model of Mycobacterium marseillense: 27 reactions and 60 genes.
The model file names no subsystems; reactions are grouped by the subsystem or pathway that their identifiers have in BiGG, VMH, KEGG or MetaCyc, so a group may be only a fragment of its pathway.
Gene identifiers with a prefix, such as mma:MM_2332, appear to be sequence matches in KEGG and can belong to other species.

1. R08774, EC 2.1.1.201
   2-Polyprenyl-6-methoxy-1,4-benzoquinone + S-Adenosyl-L-methionine <-> 2-Polyprenyl-3-methyl-6-methoxy-1,4-benzoquinone + S-Adenosyl-homocysteine + H+  (cytosol)
   Genes: mma:MM_2332 or lyd:D7I47_09510 or nsl:BOX37_08445 or mmal:CKJ54_21285 or noz:DMB37_36850 or cfl:Cfla_3576 or lxl:KDY119_02668 or bsol:FSW04_21340 or gar:AOZ07_00690 or mba:Mbar_A0008 or sab:SAB0036 or toh:BCB71_05520 or mpa:MAP_3074 or taq:TO73_2112 or cazo:G3A45_05000 or mbn:Mboo_1663 or mmal:CKJ54_12810 or vap:Vapar_2682

2. S-Adenosyl-L-Methione:Demethylmenaquinone Methyltransferase, EC 2.1.1.163
   2dmmq7 + S-Adenosyl-L-methionine <-> mql7 + S-Adenosyl-homocysteine + H+  (cytosol)
   Genes: mma:MM_2332 or lyd:D7I47_09510 or nsl:BOX37_08445 or mmal:CKJ54_21285 or noz:DMB37_36850 or cfl:Cfla_3576 or lxl:KDY119_02668 or bsol:FSW04_21340 or gar:AOZ07_00690 or mba:Mbar_A0008 or sab:SAB0036 or toh:BCB71_05520 or mpa:MAP_3074 or taq:TO73_2112 or cazo:G3A45_05000 or mbn:Mboo_1663 or mmal:CKJ54_12810 or vap:Vapar_2682

3. S-adenosyl-L-methione:demethylmenaquinol methyltransferase, EC 2.1.1.163
   Demethylmenaquinol + S-Adenosyl-L-methionine <-> Menaquinol + S-Adenosyl-homocysteine + H+  (cytosol)
   Genes: mma:MM_2332 or lyd:D7I47_09510 or nsl:BOX37_08445 or mmal:CKJ54_21285 or noz:DMB37_36850 or cfl:Cfla_3576 or lxl:KDY119_02668 or bsol:FSW04_21340 or gar:AOZ07_00690 or mba:Mbar_A0008 or sab:SAB0036 or toh:BCB71_05520 or mpa:MAP_3074 or taq:TO73_2112 or cazo:G3A45_05000 or mbn:Mboo_1663 or mmal:CKJ54_12810 or vap:Vapar_2682

4. R05614, EC 2.1.1.64
   2-Octaprenyl-3-methyl-5-hydroxy-6-methoxy-1,4-benzoquinone + S-Adenosyl-L-methionine <-> Ubiquinone-8 + S-Adenosyl-homocysteine + 3 H+  (cytosol)
   Genes: shum:STHU_13370 or dma:DMR_39330 or ipa:Isop_1577 or byi:BYI23_C011930 or chn:A605_06570 or spht:K426_25304 or ccn:H924_05950 or phz:CHX26_09895

5. S-Adenosyl-L-Methionine:3-(All-Trans-Octaprenyl)Benzene-1,2-Diol 2-O-Methyltransferase, EC 2.1.1.222
   2-Octaprenyl-6-hydroxyphenol + S-Adenosyl-L-methionine <-> 2-Octaprenyl-6-methoxyphenol + S-Adenosyl-homocysteine + H+  (cytosol)
   Genes: shum:STHU_13370 or dma:DMR_39330 or ipa:Isop_1577 or byi:BYI23_C011930 or chn:A605_06570 or spht:K426_25304 or ccn:H924_05950 or phz:CHX26_09895

6. S-Adenosyl-L-Methionine:3-Polyprenylcatechol 1-O-Methyltransferase;, EC 2.1.1.-, 2.1.1.222
   3-Polyprenylcatechol + S-Adenosyl-L-methionine <-> 2-Polyprenyl-6-methoxyphenol + S-Adenosyl-homocysteine + H+  (cytosol)
   Genes: shum:STHU_13370 or dma:DMR_39330 or ipa:Isop_1577 or byi:BYI23_C011930 or chn:A605_06570 or spht:K426_25304 or ccn:H924_05950 or phz:CHX26_09895

7. R08781, EC 2.1.1.114, 2.1.1.64
   2-Polyprenyl-3-methyl-5-hydroxy-6-methoxy-1,4-benzoquinone + S-Adenosyl-L-methionine <-> Q + S-Adenosyl-homocysteine  (cytosol)
   Genes: shum:STHU_13370 or dma:DMR_39330 or ipa:Isop_1577 or byi:BYI23_C011930 or chn:A605_06570 or spht:K426_25304 or ccn:H924_05950 or phz:CHX26_09895

8. Nadh:Menaquinone Oxidoreductase, EC 1.6.5.2
   NADH + H+ + mql7 <-> NAD + Menaquinol  (cytosol)
   Genes: cfi:Celf_3682 or muz:H4N58_00355 or mmal:CKJ54_17380 or mmal:CKJ54_23590 or dat:HRM2_16600 or pact:CA264_10595 or vma:VAB18032_26070 or tbh:Tbon_12115

9. R08775, EC 1.14.13.-
   NADPH + O2 + 2-Polyprenyl-3-methyl-6-methoxy-1,4-benzoquinone <-> 2-Polyprenyl-3-methyl-5-hydroxy-6-methoxy-1,4-benzoquinone + H2O + NADP  (cytosol)
   Genes: psu:Psesu_0601

10. rxn03397_c, EC 2.1.1.201
   2-Octaprenyl-6-methoxy-1,4-benzoquinone + S-Adenosyl-L-methionine -> 2-Octaprenyl-3-methyl-6-methoxy-1,4-benzoquinone + S-Adenosyl-homocysteine + H+  (cytosol)
   Genes: mma:MM_2332 or lyd:D7I47_09510 or nsl:BOX37_08445 or mmal:CKJ54_21285 or noz:DMB37_36850 or cfl:Cfla_3576 or lxl:KDY119_02668 or bsol:FSW04_21340 or gar:AOZ07_00690 or mba:Mbar_A0008 or sab:SAB0036 or toh:BCB71_05520 or mpa:MAP_3074 or taq:TO73_2112 or cazo:G3A45_05000 or mbn:Mboo_1663 or mmal:CKJ54_12810 or vap:Vapar_2682

11. 2-Octaprenyl-3-Methyl-6-Methoxy-1,4-Benzoquinone ,Nadph2:Oxygen Oxidoreductase, EC 1.14.13.-
   NADPH + O2 + 3 H+ + 2-Octaprenyl-3-methyl-6-methoxy-1,4-benzoquinone -> 2-Octaprenyl-3-methyl-5-hydroxy-6-methoxy-1,4-benzoquinone + H2O + NADP  (cytosol)
   Genes: psu:Psesu_0601

12. R07501, EC 2.1.1.-, 2.1.1.295
   2-Methyl-6-phytylquinol + S-Adenosyl-L-methionine -> 2,3-Dimethyl-5-phytylquinol + S-Adenosyl-homocysteine + H+  (cytosol)
   Genes: tar:TALC_00982

13. R07502, EC 5.5.1.24
   2,3-Dimethyl-5-phytylquinol -> gamma-Tocopherol  (cytosol)
   Genes: mmal:CKJ54_17760

14. S-adenosyl-L-methionine:gamma-tocopherol 5-O-methyltransferase, EC 2.1.1.95
   gamma-Tocopherol + S-Adenosyl-L-methionine -> Vitamin E + S-Adenosyl-homocysteine + H+  (cytosol)
   Genes: ery:CP97_05405 or spht:K426_22279 or spmi:K663_17016 or cman:A9D14_18045 or sphb:EP837_02656 or moc:BB934_00915

15. Tyrosine Transaminase, EC 2.6.1.1, 2.6.1.5, 2.6.1.57
   L-Tyrosine + 2-Oxoglutarate <-> p-hydroxyphenylpyruvate + L-Glutamate  (cytosol)
   Genes: mmal:CKJ54_01200 or mmal:CKJ54_13870 or dge:Dgeo_1627 or mmal:CKJ54_09825

16. 4-Hydroxyphenylpyruvate-Dioxygenase-Rxn.E, EC 1.13.11.27
   O2 + p-hydroxyphenylpyruvate -> Homogentisate + CO2  (cytosol)
   Genes: tbc:A0O31_00105 or paut:Pdca_45190

17. Menf, EC 5.4.4.2, 5.4.99.6
   Chorismate <-> Isochorismate  (cytosol)
   Genes: mmal:CKJ54_19060

18. Sephchc Synthase, EC 2.2.1.9
   2-Oxoglutarate + H+ + Isochorismate -> CO2 + 2-Succinyl-5-enolpyruvyl-6-hydroxy-3-cyclohexene-1-carboxylate  (cytosol)
   Genes: mmal:CKJ54_21305

19. 5-Enolpyruvoyl-6-Hydroxy-2-Succinylcyclohex-3-Ene-1-Carboxylate Pyruvate-Lyase [(1R,6R)-6-Hydroxy-2-Succinylcyclohexa-2,4-Diene-1-Carboxylate-Forming], EC 4.2.99.20
   2-Succinyl-5-enolpyruvyl-6-hydroxy-3-cyclohexene-1-carboxylate -> SHCHC + Pyruvate  (cytosol)
   Genes: sje:AAV35_004060 or sti:Sthe_3023

20. (1R,6R)-6-hydroxy-2-succinylcyclohexa-2,4-diene-1-carboxylate hydrolyase (2-succinylbenzoate-forming), EC 4.2.1.113
   SHCHC -> H2O + Succinylbenzoate  (cytosol)
   Genes: mli:MULP_00927 or mmal:CKJ54_21315

21. O-Succinylbenzoate:CoA ligase (AMP-forming), EC 6.2.1.26
   Succinylbenzoate + ATP + CoA -> Succinylbenzoyl-CoA + PPi + AMP + H+  (cytosol)
   Genes: mmal:CKJ54_21385

22. Naphthoate Synthase, EC 4.1.3.36
   H+ + Succinylbenzoyl-CoA <-> H2O + 1,4-Dihydroxy-2-naphthoyl-CoA  (cytosol)
   Genes: mmal:CKJ54_21355

23. 1,4-dihydroxy-2-naphthoyl-CoA hydrolase, EC 3.1.2.28
   1,4-Dihydroxy-2-naphthoyl-CoA + H2O -> CoA + H+ + 1-4-Dihydroxy-2-naphthoate  (cytosol)
   Genes: mit:OCO_22990 or mmal:CKJ54_12225

24. rxn04673, EC 2.5.1.-
   1-4-Dihydroxy-2-naphthoate + Phytyl diphosphate -> Demethylphylloquinone + CO2 + PPi + 2 H+  (cytosol)
   Genes: mmal:CKJ54_21425

25. rxn04674, EC 2.1.1.163
   Demethylphylloquinone + S-Adenosyl-L-methionine -> Vitamin K1 + S-Adenosyl-homocysteine + H+  (cytosol)
   Genes: mma:MM_2332 or lyd:D7I47_09510 or nsl:BOX37_08445 or mmal:CKJ54_21285 or noz:DMB37_36850 or cfl:Cfla_3576 or lxl:KDY119_02668 or bsol:FSW04_21340 or gar:AOZ07_00690 or mba:Mbar_A0008 or sab:SAB0036 or toh:BCB71_05520 or mpa:MAP_3074 or taq:TO73_2112 or cazo:G3A45_05000 or mbn:Mboo_1663 or mmal:CKJ54_12810 or vap:Vapar_2682

26. R07503
   2-Methyl-6-phytylquinol -> delta-Tocopherol  (cytosol)
   Genes: mmal:CKJ54_17760

27. RXN-2562, EC 2.1.1.95
   delta-Tocopherol + S-Adenosyl-L-methionine -> beta-Tocopherol + S-Adenosyl-homocysteine + H+  (cytosol)
   Genes: ery:CP97_05405 or spht:K426_22279 or spmi:K663_17016 or cman:A9D14_18045 or sphb:EP837_02656 or moc:BB934_00915

Subsystem: Ubiquinone and other terpenoid-quinone biosynthesis